Fatty Acid Metabolism in Salinicoccus albus DSM 19776 YIM Y21
Subsystem of EMBL GEMs Salinicoccus albus DSM 19776 YIM Y21, a genome-scale metabolic model of Salinicoccus albus DSM 19776 YIM Y21. It holds 5 reactions.
The model file names no subsystems; reactions are grouped by the subsystem or pathway that their identifiers have in BiGG, VMH, KEGG or MetaCyc, so a group may be only a fragment of its pathway.

- H+ + NADPH + O2 + Palmitoyl-CoA (n-C16:0CoA) → 2 H2O + Hexadecenoyl-CoA (n-C16:1CoA) + NADP+ in the cytosol. Palmitoyl CoA desaturase  n C160CoA   n C161CoA (EC 1.14.19.1), no gene assigned.
- ATP + 7 CoA + 6 FAD + 6 H2O + 6 NAD+ + Tetradecanoate (n-C14:0) → 7 Acetyl-CoA + AMP + 6 FADH2 + 6 H+ + 6 NADH + Diphosphate in the cytosol. Fatty acid oxidation (tetradecanoate), no gene assigned.
- ATP + 9 CoA + 7 FAD + 8 H2O + 8 NAD+ + Octadecenoate (n-C18:1) → 9 Acetyl-CoA + AMP + 7 FADH2 + 8 H+ + 8 NADH + Diphosphate in the cytosol. FAO10, no gene assigned.
- ATP + 8 CoA + 6 FAD + 7 H2O + Hexadecenoate (n-C16:1) + 7 NAD+ → 8 Acetyl-CoA + AMP + 6 FADH2 + 7 H+ + 7 NADH + Diphosphate in the cytosol. FAO11, no gene assigned.
- ATP + 9 CoA + 8 FAD + 8 H2O + 8 NAD+ + Octadecanoate (n-C18:0) → 9 Acetyl-CoA + AMP + 8 FADH2 + 8 H+ + 8 NADH + Diphosphate in the cytosol. Fatty acid oxidation (octadecanoate), no gene assigned.